RNA processing > RNA modification > N6-threonylcarbamoylation > KEOPS/EKC threonylcarbamoyl-AMP synthase complex > component CGI121
Triticum dicoccoides, MapMan bin assignment (PLAZA 5.0)

Identifier: 16.5.2.2.3
Parent bin: RNA processing > RNA modification > N6-threonylcarbamoylation > KEOPS/EKC threonylcarbamoyl-AMP synthase complex

Genes assigned to this bin (5):
LOC119266866, LOC119274620, TRIDC1BG015930, TRIDC3BG008580, TRIDC6BG018290
